methyl indole-3-acetate interconversion

Organism: Oryza sativa japonica
Source: OryzaCyc PMN 17 (computationally predicted pathway/genome database)

Identifier: PWY-6303
Pathway class: Auxin Biosynthesis; Metabolite Interconversion
References: PMID 15749753, 18467465, 17916738, 18367217

Summary:
Supporting evidence for this pathway in Oryza sativa Japonica Group: Enzyme(s) that catalyzes one or more of the key reactions in this pathway were predicted in Oryza sativa Japonica Group. Summary from MetaCyc: (Indole-3-yl)acetate (IAA) is an abundant form of the potent phytohormone auxin. It affects many aspects of plant growth and development and also participates in responses to biotic and abiotic stimuli [PMID 15749753, 18541211]. IAA can be conjugated to a number of small molecules, including sugars and amino acids and it can be modified with additional functional groups, including a methyl group. All of these additions, including methylation, can affect the biological activity and biochemical properties of this important hormone [PMID 15749753]. The biological relevance of methyl (indol-3-yl)acetate (MeIAA) is still under investigation. Some experiments suggest that MeIAA is an inactive form of IAA, although the addition of a methyl group to IAA, which converts it from an acid to a nonpolar compound, should enable it to cross membranes more easily [PMID 18467465]. Thus endogenous MeIAA, like methyl salicylate [PMID 17916738], may be a transport form of the hormone that is moved from its site of production to a site of auxin activity and then transformed into active IAA by methyl indole-3-acetate methylesterase [PMID 18467465]. Several studies have shown that the exogenous application of MeIAA can cause auxin-like phenotypic changes in plants, and, in some cases, the phenotypes are even stronger than when IAA is applied directly [PMID 16169896, 17926040]. Therefore, if MeIAA is inactive, this suggests that plants must have adequate levels of MeIAA methylesterase activity to convert exogenously applied MeIAA to IAA. MeIAA is difficult to detect in plants [PMID 16169896, 18467465]. It accumulates at very low levels in Arabidopsis [PMID 18367217], but it has been observed in a number of plant species (catalogued in KNApSAcK). In addition, the phenotypic effects caused by changes the levels of AT5G55250 or AT3G10870 activity in plants argue that this pathway is important for normal plant growth and development [PMID 16169896, 18467465]. Additional work will be needed to clarify the biological role of MeIAA and to identify the taxonomic distribution of this pathway that can reversibly methylate an important regulator of plant growth, development, and environmental response. Please note: Neither MeIAA nor MeIAA methylesterase activity have been experimentally verified in Populus trichocarpa or Picea glauca, even though both have active IAA methyltransferases [PMID 17499822, 19369216]. However, it seems likely that the reverse reaction occurs. Notably, Populus trichocarpa and other Picea species do have predicted proteins with high similarity to the MeIAA methylesterase from Arabidopsis.

Reactions in order:
1. S-adenosyl-L-methionine + (indol-3-yl)acetate => methyl (indol-3-yl)acetate + S-adenosyl-L-homocysteine (EC 2.1.1.278; RXN-9825)
   enzyme: indole-3-acetate O-methyltransferase, encoded by Os04g0665200, Os06g0322400, Os06g0323100
   follows step 2
2. methyl (indol-3-yl)acetate + H2O => H+ + (indol-3-yl)acetate + methanol (EC 3.1.1.1; RXN-10711)
   no enzyme is linked to this step in the database

Genes (3): Os04g0665200, Os06g0322400, Os06g0323100
